Hypericibacter-adhaerens (paromita98/RECONSTRUCTION-OF-GENOME-SCALE-METABOLIC-MODEL): adenine salvage
Organism: Hypericibacter adhaerens
10 reactions and 3 genes.

1. Adenine aminohydrolase (rxn00926_c0), EC 3.5.4.2
   H2O + H+ + Adenine => NH3 + HYXN  (cytosol)
   Genes: NZ_CP042582_1_1812868_1813851

2. IMP:diphosphate phospho-D-ribosyltransferase (rxn00836_c0), EC 2.4.2.8
   PRPP + HYXN => PPi + H+ + IMP  (cytosol)

3. AMP:diphosphate phospho-D-ribosyltransferase (rxn00139_c0), EC 2.4.2.7
   Adenine + PRPP => PPi + H+ + AMP  (cytosol)
   Genes: NZ_CP042582_1_1459428_1458922

4. GMP:diphosphate 5-phospho-alpha-D-ribosyltransferase (rxn00915_c0), EC 2.4.2.7
   PRPP + Guanine => PPi + H+ + GMP  (cytosol)
   Genes: NZ_CP042582_1_1459428_1458922 or NZ_CP042582_1_596124_595678

5. XMP:pyrophosphate phosphoribosyltransferase (rxn01544_c0), EC 2.4.2.22
   PRPP + XAN => PPi + H+ + XMP  (cytosol)
   Genes: NZ_CP042582_1_596124_595678

6. 1-(5'-Phosphoribosyl)-5-amino-4-imidazolecarboxamide:pyrophosphate phosphoribosyltransferase (rxn03039_c0), EC 2.4.2.7
   PRPP + 5-Amino-4-imidazolecarboxyamide => PPi + H+ + AICAR  (cytosol)
   Genes: NZ_CP042582_1_1459428_1458922

7. adenine phosphoribosyltransferase (rxn12778_c0), EC 2.4.2.7
   PPi + H+ + AICAR <=> PRPP + C04051  (cytosol)
   Genes: NZ_CP042582_1_1459428_1458922

8. 6-thioinosine 5'-monophosphate:diphosphate phospho-D-ribosyltransferase (rxn11765_c0), EC 2.4.2.8
   PRPP + Mercaptopurine <=> PPi + 6-Thioinosine 5'-monophosphate  (cytosol)

9. 6-methylthiopurine 5'-monophosphate ribonucleotide:diphosphate phospho-D-ribosyltransferase (rxn11766_c0), EC 2.4.2.8
   PRPP + 6-Methylmercaptopurine => PPi + 6-Methylthioinosine-5'-monophosphate  (cytosol)

10. 6-thioguanosine monophosphate:diphosphate phospho-D-ribosyltransferase (rxn11773_c0), EC 2.4.2.8
   PRPP + Thioguanine <=> PPi + 6-Thioguanosine monophosphate  (cytosol)

Genes: NZ_CP042582_1_1459428_1458922, NZ_CP042582_1_596124_595678, NZ_CP042582_1_1812868_1813851